L-proline biosynthesis in Nonlabens marinus S1-08

Class: Amino-acid biosynthesis. Proteins placed by automatic annotation (unreviewed entries).

Sub-pathway: L-glutamate 5-semialdehyde from L-glutamate
Step 1 of 2: glutamate 5-kinase (EC 2.7.2.11). Genes: proB (NMS_2294, W8VWF7)
  L-glutamate + ATP = L-glutamyl 5-phosphate + ADP [RHEA:14877]
Step 2 of 2: glutamate-5-semialdehyde dehydrogenase (EC 1.2.1.41). Genes: proA (NMS_2295, W8VRJ5)
  L-glutamate 5-semialdehyde + phosphate + NADP(+) = L-glutamyl 5-phosphate + NADPH + H(+) [RHEA:19541]

Sub-pathway: L-proline from L-glutamate 5-semialdehyde
Step 1 of 1: pyrroline-5-carboxylate reductase (EC 1.5.1.2). Genes: proC (NMS_2293, W8VXP8)
  L-proline + NADP(+) = (S)-1-pyrroline-5-carboxylate + NADPH + 2 H(+) [RHEA:14109]
  L-proline + NAD(+) = (S)-1-pyrroline-5-carboxylate + NADH + 2 H(+) [RHEA:14105]

Not placed at a step:
Other members. Genes: NMS_1589 (W8VVN1)
